Organism: Solanum tuberosum
Source: MapMan bin assignment (Mercator4 v7, UniTato)

Genes assigned to this bin (1):
- Soltu.DM.05G004690

MapMan bin: 18 > 1 > 2 > 2 > 4
Identifier: 18.1.2.2.4
Parent bin: Protein modification > glycosylation > O-linked glycosylation > serine/threonine O-linked glycosylation
